A KEGG organism pathway
Organism: Shinella sp. HZN7 (Prokaryotes > Bacteria > Alphaproteobacteria > Shinella)
Projected from a reference pathway through KEGG orthologs, so not all of it need apply to this organism.

Reaction sequence 1 (genes listed for only part of it)
Step 1: D-Erythrose 4-phosphate <=> 4-Phospho-D-erythronate. Reaction R01825. No gene is listed for this step.
Step 2: 4-Phospho-D-erythronate <=> 2-Oxo-3-hydroxy-4-phosphobutanoate. Reaction R04210. No gene is listed for this step.
Step 3: 2-Oxo-3-hydroxy-4-phosphobutanoate <=> O-Phospho-4-hydroxy-L-threonine. O-Phospho-4-hydroxy-L-threonine + 2-Oxoglutarate <=> 2-Oxo-3-hydroxy-4-phosphobutanoate + L-Glutamate (R05085, EC 2.6.1.52). Catalysed by phosphoserine aminotransferase: shn_14965.
Step 4: O-Phospho-4-hydroxy-L-threonine => 2-Amino-3-oxo-4-phosphonooxybutyrate. O-Phospho-4-hydroxy-L-threonine + NAD+ <=> 2-Amino-3-oxo-4-phosphonooxybutyrate + NADH + H+ (R05681, EC 1.1.1.262). Catalysed by 4-hydroxythreonine-4-phosphate dehydrogenase: shn_06360, shn_28220.
Step 5: 2-Amino-3-oxo-4-phosphonooxybutyrate => 3-Amino-2-oxopropyl phosphate. 2-Amino-3-oxo-4-phosphonooxybutyrate <=> 3-Amino-2-oxopropyl phosphate + CO2 (R07406, EC 1.1.1.262). Catalysed by 4-hydroxythreonine-4-phosphate dehydrogenase: shn_06360, shn_28220.
Step 6: 3-Amino-2-oxopropyl phosphate => Pyridoxine phosphate. 3-Amino-2-oxopropyl phosphate + 1-Deoxy-D-xylulose 5-phosphate <=> Pyridoxine phosphate + Orthophosphate + 2 H2O (R05838, EC 2.6.99.2). Catalysed by pyridoxine 5-phosphate synthase: shn_10990.
Step 7: Pyridoxine phosphate => Pyridoxal phosphate. Pyridoxine phosphate + Oxygen <=> Hydrogen peroxide + Pyridoxal phosphate (R00278, EC 1.4.3.5). Catalysed by pyridoxamine 5'-phosphate oxidase: shn_04215.

Further reactions
- O-Phospho-4-hydroxy-L-threonine => 4-Hydroxy-L-threonine. O-Phospho-4-hydroxy-L-threonine + H2O <=> 4-Hydroxy-L-threonine + Orthophosphate (R05086, EC 4.2.3.1). Catalysed by threonine synthase: shn_04340.
- Pyridoxal => Pyridoxal phosphate. ATP + Pyridoxal <=> ADP + Pyridoxal phosphate (R00174, EC 2.7.1.35). Catalysed by pyridoxine kinase: shn_19830.
- Pyridoxine <=> Pyridoxal. Pyridoxine + Oxygen <=> Pyridoxal + Hydrogen peroxide (R01711, EC 1.4.3.5). Catalysed by pyridoxamine 5'-phosphate oxidase: shn_04215.
- Pyridoxine => Pyridoxine phosphate. ATP + Pyridoxine <=> ADP + Pyridoxine phosphate (R01909, EC 2.7.1.35). Catalysed by pyridoxine kinase: shn_19830.
- Pyridoxamine phosphate => Pyridoxal phosphate. Pyridoxamine phosphate + H2O + Oxygen <=> Pyridoxal phosphate + Ammonia + Hydrogen peroxide (R00277, EC 1.4.3.5). Catalysed by pyridoxamine 5'-phosphate oxidase: shn_04215.
- Pyridoxamine <=> Pyridoxal. Pyridoxamine + H2O + Oxygen <=> Pyridoxal + Ammonia + Hydrogen peroxide (R01710, EC 1.4.3.5). Catalysed by pyridoxamine 5'-phosphate oxidase: shn_04215.
- Pyridoxamine => Pyridoxamine phosphate. ATP + Pyridoxamine <=> ADP + Pyridoxamine phosphate (R02493, EC 2.7.1.35). Catalysed by pyridoxine kinase: shn_19830.

Compounds on the reference map, across all species
Pyridoxal phosphate; L-Glutamine; D-Ribose 5-phosphate; D-Glyceraldehyde 3-phosphate; Succinate semialdehyde; Pyridoxal; Glycolaldehyde; D-Erythrose 4-phosphate; Pyridoxine; Pyridoxamine; Pyridoxine phosphate; Pyridoxamine phosphate; 4-Pyridoxate; 4-Pyridoxolactone; 2-(Acetamidomethylene)succinate; 3-Hydroxy-2-methylpyridine-5-carboxylate; 4-Phospho-D-erythronate; 2-(Hydroxymethyl)-4-oxobutanoate; 3-Hydroxy-2-methylpyridine-4,5-dicarboxylate; 2-(Hydroxymethyl)-3-(acetamidomethylene)succinate; 3-Hydroxy-4-hydroxymethyl-2-methylpyridine-5-carboxylate; 2-Methyl-3-hydroxy-5-formylpyridine-4-carboxylate; Isopyridoxal; 5-Pyridoxolactone; 2-Oxo-3-hydroxy-4-phosphobutanoate; O-Phospho-4-hydroxy-L-threonine; 4-Hydroxy-L-threonine; 2-Amino-3-oxo-4-phosphonooxybutyrate; 3-Amino-2-oxopropyl phosphate

The pathway described above: Vitamin B6 metabolism - Shinella sp. HZN7
KEGG pathway shz00750
Class: Metabolism > Metabolism of cofactors and vitamins

Related pathways
- Glycolysis / Gluconeogenesis; Pentose phosphate pathway; Glyoxylate and dicarboxylate metabolism; Butanoate metabolism; Thiamine metabolism
